One subsystem of EMBL GEMs Corynebacterium xerosis NBRC 16721, a genome-scale metabolic model of Corynebacterium xerosis NBRC 16721: 3 reactions and 6 genes.
The model file names no subsystems; reactions are grouped by the subsystem or pathway that their identifiers have in BiGG, VMH, KEGG or MetaCyc, so a group may be only a fragment of its pathway.

reaction | equation | compartment | EC | gene rule | PMID
Acyl-CoA dehydrogenase (butanoyl-CoA) | Crotonoyl-CoA + H+ + NADH => Butanoyl-CoA + NAD+ | cytosol | 1.3.99.2 | CX1_RS05575 [WP_046650179_1] or CX1_RS04785 [WP_046650288_1] or CX1_RS03470 [WP_060925291_1] | -
Acyl-CoA dehydrogenase (hexanoyl-CoA) | H+ + Trans-Hex-2-enoyl-CoA + NADH => Hexanoyl-CoA (n-C6:0CoA) + NAD+ | cytosol | 1.3.1.44 | CX1_RS05575 [WP_046650179_1] or CX1_RS04785 [WP_046650288_1] | -
Fatty acid  CoA ligase  tetradecanoate | ATP + CoA + Tetradecanoate (n-C14:0) => AMP + Diphosphate + Tetradecanoyl-CoA (n-C14:0CoA) | cytosol | - | CX1_RS02015 [WP_046649595_1] or CX1_RS03485 [WP_060925292_1] or CX1_RS08165 [WP_060925514_1] | -

Subsystem: Fatty Acid Degradation